Sulfur metabolism in Oceanodroma tethys

Class: Energy metabolism. Proteins placed by automatic annotation (unreviewed entries).

Member: sulfite oxidase (EC 1.8.3.1). Genes: Suox (HYDTET_R14842, A0A7K9M3H4)
  sulfite + O2 + H2O = sulfate + H2O2 [RHEA:24600]
